Pathway: Glycine, serine and threonine metabolism - Spiroplasma platyhelix
KEGG pathway splt00260
Organism: Spiroplasma platyhelix (Prokaryotes > Bacteria > Mycoplasmatota > Spiroplasma)
Projected from a reference pathway through KEGG orthologs, so not all of it need apply to this organism.
Class: Metabolism > Amino acid metabolism

Reactions
* Glycine <=> L-Serine. 5,10-Methylenetetrahydrofolate + Glycine + H2O <=> Tetrahydrofolate + L-Serine (R00945, EC 2.1.2.1). Catalysed by glycine hydroxymethyltransferase: glyA (SPLAT_v1c00830).
* Dihydrolipoylprotein => Lipoylprotein. Dihydrolipoylprotein + NAD+ <=> Lipoylprotein + NADH + H+ (R03815, EC 1.8.1.4). Catalysed by dihydrolipoyl dehydrogenase: pdhD (SPLAT_v1c02130).
* 2-Phospho-D-glycerate <=> 3-Phospho-D-glycerate (R01518, EC 5.4.2.12). Catalysed by 2,3-bisphosphoglycerate-independent phosphoglycerate mutase: pgm (SPLAT_v1c01650).
